Fatty acid biosynthesis (odd-chain) in Monodelphis domestica
Subsystem of 13616 (GEMsforTrophicLevels), a genome-scale metabolic model of Monodelphis domestica. It holds 29 reactions and 1 gene.

1. HMR_2227, EC 2.3.1.85
   [ACP] + propanoyl-CoA -> CoA + propanoyl-[ACP]  (cytosol)
   Genes: FASN

2. HMR_2228, EC 2.3.1.85
   H+ + malonyl-[ACP] + propanoyl-[ACP] -> [ACP] + 3-oxopentanoyl-[ACP] + CO2  (cytosol)
   Genes: FASN

3. HMR_2229, EC 2.3.1.85
   3-oxopentanoyl-[ACP] + H+ + NADPH -> 3-hydroxypentanoyl-[ACP] + NADP+  (cytosol)
   Genes: FASN

4. HMR_2230, EC 2.3.1.85
   3-hydroxypentanoyl-[ACP] -> (2E)-pentenoyl-[ACP] + H2O  (cytosol)
   Genes: FASN

5. HMR_2231, EC 2.3.1.85
   (2E)-pentenoyl-[ACP] + H+ + NADPH -> NADP+ + pentanoyl-[ACP]  (cytosol)
   Genes: FASN

6. HMR_2232, EC 2.3.1.85
   H+ + malonyl-[ACP] + pentanoyl-[ACP] -> [ACP] + 3-oxoheptanoyl-[ACP] + CO2  (cytosol)
   Genes: FASN

7. HMR_2233, EC 2.3.1.85
   3-oxoheptanoyl-[ACP] + H+ + NADPH -> 3-hydroxyheptanoyl-[ACP] + NADP+  (cytosol)
   Genes: FASN

8. HMR_2234, EC 2.3.1.85
   3-hydroxyheptanoyl-[ACP] -> (2E)-heptenoyl-[ACP] + H2O  (cytosol)
   Genes: FASN

9. HMR_2235, EC 2.3.1.85
   (2E)-heptenoyl-[ACP] + H+ + NADPH -> heptanoyl-[ACP] + NADP+  (cytosol)
   Genes: FASN

10. HMR_2236, EC 2.3.1.85
   H+ + heptanoyl-[ACP] + malonyl-[ACP] -> [ACP] + 3-oxononanoyl-[ACP] + CO2  (cytosol)
   Genes: FASN

11. HMR_2237, EC 2.3.1.85
   3-oxononanoyl-[ACP] + H+ + NADPH -> 3-hydroxynonanoyl-[ACP] + NADP+  (cytosol)
   Genes: FASN

12. HMR_2238, EC 2.3.1.85
   3-hydroxynonanoyl-[ACP] -> (2E)-nonenoyl-[ACP] + H2O  (cytosol)
   Genes: FASN

13. HMR_2239, EC 2.3.1.85
   (2E)-nonenoyl-[ACP] + H+ + NADPH -> NADP+ + nonanoyl-[ACP]  (cytosol)
   Genes: FASN

14. HMR_2240, EC 2.3.1.85
   H+ + malonyl-[ACP] + nonanoyl-[ACP] -> [ACP] + 3-oxoundecanoyl-[ACP] + CO2  (cytosol)
   Genes: FASN

15. HMR_2241, EC 2.3.1.85
   3-oxoundecanoyl-[ACP] + H+ + NADPH -> 3-hydroxyundecanoyl-[ACP] + NADP+  (cytosol)
   Genes: FASN

16. HMR_2242, EC 2.3.1.85
   3-hydroxyundecanoyl-[ACP] -> (2E)-undecenoyl-[ACP] + H2O  (cytosol)
   Genes: FASN

17. HMR_2243, EC 2.3.1.85
   (2E)-undecenoyl-[ACP] + H+ + NADPH -> NADP+ + undecanoyl-[ACP]  (cytosol)
   Genes: FASN

18. HMR_2244, EC 2.3.1.85
   H+ + malonyl-[ACP] + undecanoyl-[ACP] -> [ACP] + 3-oxotridecanoyl-[ACP] + CO2  (cytosol)
   Genes: FASN

19. HMR_2245, EC 2.3.1.85
   3-oxotridecanoyl-[ACP] + H+ + NADPH -> 3-hydroxytridecanoyl-[ACP] + NADP+  (cytosol)
   Genes: FASN

20. HMR_2246, EC 2.3.1.85
   3-hydroxytridecanoyl-[ACP] -> (2E)-tridecenoyl-[ACP] + H2O  (cytosol)
   Genes: FASN

21. HMR_2247, EC 2.3.1.85
   (2E)-tridecenoyl-[ACP] + H+ + NADPH -> NADP+ + tridecanoyl-[ACP]  (cytosol)
   Genes: FASN

22. HMR_2249, EC 2.3.1.85
   H+ + malonyl-[ACP] + tridecanoyl-[ACP] -> [ACP] + 3-oxopentadecanoyl-[ACP] + CO2  (cytosol)
   Genes: FASN

23. HMR_2250, EC 2.3.1.85
   3-oxopentadecanoyl-[ACP] + H+ + NADPH -> 3-hydroxypentadecanoyl-[ACP] + NADP+  (cytosol)
   Genes: FASN

24. HMR_2251, EC 2.3.1.85
   3-hydroxypentadecanoyl-[ACP] -> (2E)-pentadecenoyl-[ACP] + H2O  (cytosol)
   Genes: FASN

25. HMR_2252, EC 2.3.1.85
   (2E)-pentadecenoyl-[ACP] + H+ + NADPH -> NADP+ + pentadecanoyl-[ACP]  (cytosol)
   Genes: FASN

26. HMR_2254, EC 2.3.1.85
   H+ + malonyl-[ACP] + pentadecanoyl-[ACP] -> [ACP] + 3-oxoheptadecanoyl-[ACP] + CO2  (cytosol)
   Genes: FASN

27. HMR_2255, EC 2.3.1.85
   3-oxoheptadecanoyl-[ACP] + H+ + NADPH -> 3-hydroxyheptadecanoyl-[ACP] + NADP+  (cytosol)
   Genes: FASN

28. HMR_2256, EC 2.3.1.85
   3-hydroxyheptadecanoyl-[ACP] -> (2E)-heptadecenoyl-[ACP] + H2O  (cytosol)
   Genes: FASN

29. HMR_2257, EC 2.3.1.85
   (2E)-heptadecenoyl-[ACP] + H+ + NADPH -> heptadecanoyl-[ACP] + NADP+  (cytosol)
   Genes: FASN